Pathway: Terpenoid backbone biosynthesis - Polistes fuscatus (common paper wasp)
KEGG pathway pfuc00900
Organism: Polistes fuscatus (common paper wasp) (Eukaryotes > Animals > Insects > Hymenoptera)
Projected from a reference pathway through KEGG orthologs, so not all of it need apply to this organism.
Class: Metabolism > Metabolism of terpenoids and polyketides

[C5 isoprenoid biosynthesis, mevalonate pathway (module M00095, complete in this genome)]
Step 1: Acetyl-CoA <=> Acetoacetyl-CoA. 2 Acetyl-CoA <=> CoA + Acetoacetyl-CoA (R00238, EC 2.3.1.9). Catalysed by acetyl-CoA C-acetyltransferase: Acat1 (122515736), Acat2 (122522330).
Step 2: Acetoacetyl-CoA + Acetyl-CoA => (S)-3-Hydroxy-3-methylglutaryl-CoA. (S)-3-Hydroxy-3-methylglutaryl-CoA + CoA <=> Acetyl-CoA + H2O + Acetoacetyl-CoA (R01978, EC 2.3.3.10). Catalysed by hydroxymethylglutaryl-CoA synthase: Hmgs (122516750).
Step 3: (S)-3-Hydroxy-3-methylglutaryl-CoA => (R)-Mevalonate. (R)-Mevalonate + CoA + 2 NADP+ <=> (S)-3-Hydroxy-3-methylglutaryl-CoA + 2 NADPH + 2 H+ (R02082, EC 1.1.1.34). Catalysed by hydroxymethylglutaryl-CoA reductase (NADPH): Hmgcr (122522114).
Step 4: (R)-Mevalonate => (R)-5-Phosphomevalonate. ATP + (R)-Mevalonate <=> ADP + (R)-5-Phosphomevalonate (R02245, EC 2.7.1.36). Catalysed by mevalonate kinase: gny (122520966).
Step 5: (R)-5-Phosphomevalonate => (R)-5-Diphosphomevalonate. ATP + (R)-5-Phosphomevalonate <=> ADP + (R)-5-Diphosphomevalonate (R03245, EC 2.7.4.2). Catalysed by phosphomevalonate kinase: Pmvk (122524107).
Step 6: (R)-5-Diphosphomevalonate => Isopentenyl diphosphate. ATP + (R)-5-Diphosphomevalonate <=> ADP + Orthophosphate + Isopentenyl diphosphate + CO2 (R01121, EC 4.1.1.33). Catalysed by diphosphomevalonate decarboxylase: Mvd (122518134).
Step 7: Isopentenyl diphosphate <=> Dimethylallyl diphosphate (R01123, EC 5.3.3.2). Catalysed by isopentenyl-diphosphate Delta-isomerase: Idi (122513861).

[C10-C20 isoprenoid biosynthesis, non-plant eukaryotes (module M00367, complete in this genome)]
Step 1: Dimethylallyl diphosphate + Isopentenyl diphosphate => Geranyl diphosphate. Dimethylallyl diphosphate + Isopentenyl diphosphate <=> Diphosphate + Geranyl diphosphate (R01658, EC 2.5.1.1). Catalysed by farnesyl diphosphate synthase: Fpps (122522589); geranylgeranyl diphosphate synthase, type III: qm (122521262).
Step 2: Geranyl diphosphate + Isopentenyl diphosphate => trans,trans-Farnesyl diphosphate. Geranyl diphosphate + Isopentenyl diphosphate <=> Diphosphate + trans,trans-Farnesyl diphosphate (R02003, EC 2.5.1.10). Catalysed by farnesyl diphosphate synthase: Fpps; geranylgeranyl diphosphate synthase, type III: qm.
Step 3: trans,trans-Farnesyl diphosphate + Isopentenyl diphosphate => Geranylgeranyl diphosphate. trans,trans-Farnesyl diphosphate + Isopentenyl diphosphate <=> Diphosphate + Geranylgeranyl diphosphate (R02061, EC 2.5.1.29). Catalysed by geranylgeranyl diphosphate synthase, type III: qm.

[Further reactions]
* trans,trans-Farnesyl diphosphate => ditrans,polycis-Polyprenyl diphosphate. trans,trans-Farnesyl diphosphate + n Isopentenyl diphosphate <=> ditrans,polycis-Polyprenyl diphosphate + n Diphosphate (R05556, EC 2.5.1.87). Catalysed by ditrans,polycis-polyprenyl diphosphate synthase: Dhdds (122525877); dehydrodolichyl diphosphate syntase complex subunit NUS1: Tango14 (122523157).
* (2E,6E)-Farnesol <=> 2-trans,6-trans-Farnesal. (2E,6E)-Farnesol + NADP+ <=> 2-trans,6-trans-Farnesal + NADPH + H+ (R03264, EC 1.1.1.216). Catalysed by NADP+-dependent farnesol dehydrogenase: 122513323, 122513330, 122513354, 122518089, 122520716, 122523914.
* trans,trans-Farnesyl diphosphate => all-trans-Decaprenyl diphosphate. trans,trans-Farnesyl diphosphate + 7 Isopentenyl diphosphate <=> all-trans-Decaprenyl diphosphate + 7 Diphosphate (R09249, EC 2.5.1.91). Catalysed by decaprenyl-diphosphate synthase subunit 1: qless (122520170); decaprenyl-diphosphate synthase subunit 2: Pdss2 (122516226).
* trans,trans-Farnesyl diphosphate => S-Farnesyl protein. trans,trans-Farnesyl diphosphate + Protein-cysteine <=> S-Farnesyl protein + Diphosphate (R09844, EC 2.5.1.58). Catalysed by protein farnesyltransferase subunit beta: Fntb (122521543); protein farnesyltransferase/geranylgeranyltransferase type-1 subunit alpha: Fnta (122523495).
* S-Farnesyl protein => Protein C-terminal S-farnesyl-L-cysteine. S-Farnesyl protein + H2O <=> Protein C-terminal S-farnesyl-L-cysteine + Peptide (R09845, EC 3.4.24.84). Catalysed by STE24 endopeptidase: 122526291; intramembrane prenyl-peptidase: Sras (122523275).
* Protein C-terminal S-farnesyl-L-cysteine => Protein C-terminal S-farnesyl-L-cysteine methyl ester. S-Adenosyl-L-methionine + Protein C-terminal S-farnesyl-L-cysteine <=> S-Adenosyl-L-homocysteine + Protein C-terminal S-farnesyl-L-cysteine methyl ester (R04496, EC 2.1.1.100). Catalysed by protein-S-isoprenylcysteine O-methyltransferase: ste14 (122525092).
* Farnesylcysteine => 2-trans,6-trans-Farnesal. Farnesylcysteine + Oxygen + H2O <=> 2-trans,6-trans-Farnesal + L-Cysteine + Hydrogen peroxide (R09562, EC 1.8.3.5, 1.8.3.6). Catalysed by prenylcysteine oxidase / farnesylcysteine lyase: 122525219.

[Modules complete in this genome]
* C10-C20 isoprenoid biosynthesis, non-plant eukaryotes (M00367)
* C5 isoprenoid biosynthesis, mevalonate pathway (M00095)
